Neuroactive ligand-receptor interaction - Loxodonta africana (African savanna elephant)
KEGG pathway lav04080
Organism: Loxodonta africana (African savanna elephant) (Eukaryotes > Animals > Mammals > Proboscidea)
Projected from a reference pathway through KEGG orthologs, so not all of it need apply to this organism.
Class: Environmental Information Processing > Signaling molecules and interaction

Interactions and regulation (reference wiring, genes placed by orthology)
  Acetylcholine activates CHRM1 group (CHRM1, CHRM2, CHRM3, CHRM4, CHRM5).
  L-Adrenaline/L-Noradrenaline activates ADRA1A group (ADRA1A, ADRA1B, ADRA2A, ADRA2B, ADRA2C, ADRB1, ADRB2, ADRB3).
  Dopamine activates DRD1 group (DRD1, DRD2, DRD3, DRD4, DRD5).
  GHRL activates GHSR.
  KISS1 activates KISS1R.
  POMC activates MC2R group (MC2R, MC3R, MC4R, MC5R).
  F2 group (F2, PLG, 100659862 [PRSS1_2_3], 100660809 [PRSS1_2_3], 100661097 [PRSS1_2_3], 100670373 [PRSS1_2_3], 100661382 [PRSS1_2_3], 100654642 [CTSG], 111749961 [GZMA], 100676692 [GZMA]) activates F2R group (F2R, F2RL1, F2RL2, F2RL3).
  UTS2/UTS2B activates UTS2R.
  AVP activates AVPR1A/AVPR1B/AVPR2.
  Anandamide/2-Arachidonoylglycerol activates CNR1/CNR2.
  2-Acetyl-1-alkyl-sn-glycero-3-phosphocholine activates PTAFR.
  ADM group (ADM, ADM2, IAPP, 100672909 [CALC], 100673193 [CALC]) activates CALCR/CALCRL.
  CRH group (CRH, UCN, UCN3, UCN2) activates CRHR1/CRHR2.
  Calcitonin activates CALCR/CALCRL.
  LYPD6 group (LYPD6, LYPD6B, PATE2, PATE3, PATE1, 100669622 [LYNX1]) activates CHRNA1 group (CHRNA1, CHRNA2, CHRNA3, CHRNA4, CHRNA5, CHRNA6, CHRNA9, CHRNA10, CHRNB1, CHRNB2, CHRNB3, CHRNB4, CHRND, CHRNE, CHRNG, 100656157 [CHRNA7]).
  N-Acetylaspartylglutamate activates GRIN1 group (GRIN1, GRIN2B, GRIN2C, GRIN2D, GRIN3A).
  4-Aminobutanoate activates GABRA6 group (GABRA6, GABRA1, GABRA4, GABRA3, GABRA5, GABRA2, GABRB2, GABRB1, GABRB3, GABRD, GABRE, GABRG2, GABRG1, GABRG3, GABRP, GABRR2, GABRR1, GABRR3, GABRQ).
  Acetylcholine activates CHRNA1 group.
  Serotonin activates HTR1F group (HTR1F, HTR1B, HTR1A, HTR1E, HTR1D, HTR2C, HTR2B, HTR2A, HTR4, HTR5A, HTR6, HTR7).
  Histamine activates HRH1 group (HRH1, HRH2, HRH3, HRH4).
  Tyramine/Tryptamine/Octopamine activates TAAR1 group (TAAR1, TAAR5, TAAR2, 100671993 [TAAR], 100672283 [TAAR], 100672570 [TAAR], 100662064 [TAAR], 100654937 [TAAR], 100658066 [TAAR], 100659203 [TAAR], 100663758 [TAAR], 100674281 [TAAR], 100673137 [TAAR], 100673723 [TAAR]).
  MLN activates MLNR.
  NMU/NMS activates NMUR2.
  NPFF/NPVF activates NPFFR1/NPFFR2.
  PRLH activates PRLHR.
  PMCH activates MCHR1/MCHR2.
  GNRH1/GNRH2 activates GNRHR/100668594 [GNRHR].
  TRH activates TRHR.
  GIP activates GIPR.
  GCG activates GCGR.
  GCG activates GLP1R/GLP2R.
  ATP/UTP/ADP activates P2RX1 group (P2RX1, P2RX2, P2RX3, P2RX4, P2RX5, P2RX7, P2RX6).
  L-Glutamate activates GRIA1 group (GRIA1, GRIA2, GRIA3, GRIA4, GRIK1, GRIK2, GRIK3, GRIK4, GRIK5, GRID1, GRID2, GRIN1, GRIN2B, GRIN2C, GRIN2D, GRIN3A).
  L-Aspartate activates GRIA1 group.
  L-Cysteate activates GRIA1 group.
  L-Homocysteic acid activates GRIA1 group.
  APELA activates APLNR.
  AGT activates AGTR1/AGTR2.
  APLN activates APLNR.
  NPY/PYY/PPY activates NPY1R group (NPY1R, NPY2R, NPY5R, GPR83).
  FSHB/CGA activates FSHR.
  LHB/CGA activates LHCGR.
  TSHB/CGA activates TSHR.
  GPHA2/GPHB5 activates TSHR.
  Melatonin activates MTNR1B/GPR50.
  1-Acyl-sn-glycerol 3-phosphate activates LPAR4 group (LPAR4, LPAR1, LPAR2, LPAR3).
  GHRH activates GHRHR.
  PTH/PTH2 activates PTH1R/PTH2R.
  ADCYAP1 activates ADCYAP1R1.
  Glycine activates GLRA1 group (GLRA1, GLRA2, GLRA3, GLRB).
  beta-Alanine activates GLRA1 group.
  Taurine activates GLRA1 group.
  N-Arachidonyldopamine activates TRPV1.
  NMB/GRP activates NMBR/GRPR/BRS3.
  KNG1 activates BDKRB1/BDKRB2.
  C3 activates C3AR1.
  Bombesin activates NMBR/GRPR/BRS3.
  NTS activates NTSR1/NTSR2.
  POMC group (POMC, PENK, PDYN, PNOC) activates OPRD1 group (OPRD1, OPRK1, OPRM1, OPRL1).
  QRFP activates QRFPR.
  Morphine activates OPRD1 group.
  Endomorphin-1/Endomorphin-2 activates OPRD1 group.
  Prostaglandin D2 activates PTGDR.
  Prostaglandin E2 activates PTGER1 group (PTGER1, PTGER2, PTGER3, PTGER4).
  Sphingosine 1-phosphate/Sphinganine 1-phosphate activates S1PR1 group (S1PR1, S1PR3, S1PR2, S1PR4, S1PR5).
  Leukotriene B4 activates LTB4R/LTB4R2.
  VIP activates VIPR1/VIPR2.
  N-Oleoyldopamine activates TRPV1.
  Anandamide activates TRPV1.
  Porphyrin activates TSPO/TSPO2.
  Palmitoylethanolamide activates TRPV1.
  C5 activates C5AR1.
  CCK activates CCKAR/CCKBR.
  VGF activates C3AR1.
  Lipoxin A4 activates FPR1.
  SST/CORT activates SSTR1 group (SSTR1, SSTR2, SSTR3, SSTR4, SSTR5).
  HCRT activates HCRTR1/HCRTR2.
  Prostaglandin F2alpha activates PTGFR.
  Prostaglandin I2 activates PTGIR.
  Thromboxane A2 activates TBXA2R.
  AGT activates 100656624 [MAS1].
  RLN group (RLN, RLN3, INSL3, INSL5, 104845683 [RLN1_2], 100673567 [RLN1_2]) activates RXFP1 group (RXFP1, RXFP2, RXFP3, RXFP4).
  L-Glutamate/L-Aspartate/L-Cysteate activates GRM2 group (GRM2, GRM3, GRM4, GRM5, GRM6, GRM7, GRM8).
  100662962 [GH] activates GHR.
  Cortisol activates NR3C1.
  Triiodothyronine/Thyroxine activates THRA/THRB.
  EDN1/EDN2/EDN3 activates EDNRA/EDNRB.
  GAL activates GALR1/GALR3.
  SPX activates GALR1/GALR3.
  TAC1/TAC4 activates TACR1.
  TAC1 activates TACR2.
  TAC3 activates TACR3.
  Adenosine activates ADORA1 group (ADORA1, ADORA2A, ADORA2B, ADORA3).
  ATP/UTP/ADP activates P2RY2 group (P2RY2, P2RY1, P2RY4, P2RY6, LPAR6, P2RY10, LPAR4, GPR35, P2RY14, P2RY8, P2RY13, 100655837 [P2RY10], 104847029 [CXCR8]).
  Leukotriene C4/Leukotriene D4/Leukotriene E4 activates CYSLTR1/CYSLTR2.
  4-Aminobutanoate activates GABBR1/GABBR2/GPR156.
  LEP activates LEPR.
  PRL activates PRLR.
  Progesterone activates PGRMC2/PGRMC1.
  Progesterone activates PAQR6/PAQR9.
  Progesterone activates the complex of PGRMC2/PGRMC1 + TMEM97.

Genes
  CHRM1 (100674374): LOW QUALITY PROTEIN: muscarinic acetylcholine receptor M1 [K04129]
  CHRM2 (100666496): muscarinic acetylcholine receptor M2 [K04130]
  CHRM3 (100667215): muscarinic acetylcholine receptor M3 [K04131]
  CHRM4 (100676992): muscarinic acetylcholine receptor M4 [K04132]
  CHRM5 (100656243): muscarinic acetylcholine receptor M5 [K04133]
  ADRA1A (100668259): alpha-1A adrenergic receptor [K04135]
  ADRA1B (100675999): alpha-1B adrenergic receptor [K04136]
  ADRA2A (100672320): LOW QUALITY PROTEIN: alpha-2A adrenergic receptor [K04138]
  ADRA2B (100662430): alpha-2B adrenergic receptor [K04139]
  ADRA2C (100668918): LOW QUALITY PROTEIN: alpha-2C adrenergic receptor [K04140]
  ADRB1 (100654973): LOW QUALITY PROTEIN: beta-1 adrenergic receptor [K04141]
  ADRB2 (100664615): beta-2 adrenergic receptor [K04142]
  ADRB3 (100674524): beta-3 adrenergic receptor [K04143]
  DRD1 (100668498): D(1A) dopamine receptor [K04144]
  DRD2 (100671978): D(2) dopamine receptor [K04145]
  DRD3 (100676993): D(3) dopamine receptor isoform X1 [K04146]
  DRD4 (100655981): D(4) dopamine receptor [K04147]
  DRD5 (100672434): D(1B) dopamine receptor [K05840]
  HRH1 (100655259): histamine H1 receptor [K04149]
  HRH2 (100659681): histamine H2 receptor isoform X1 [K04150]
  HRH3 (111748472): LOW QUALITY PROTEIN: histamine H3 receptor-like [K04151]
  HRH4 (100654196): histamine H4 receptor isoform X1 [K04152]
  HTR1F (100661342): 5-hydroxytryptamine receptor 1F [K04153]
  HTR1B (100656164): 5-hydroxytryptamine receptor 1B [K04153]
  HTR1A (100673756): 5-hydroxytryptamine receptor 1A [K04153]
  HTR1E (100674195): 5-hydroxytryptamine receptor 1E [K04153]
  HTR1D (100664674): 5-hydroxytryptamine receptor 1D [K04153]
  HTR2C (100667129): 5-hydroxytryptamine receptor 2C [K04157]
  HTR2B (100673510): 5-hydroxytryptamine receptor 2B [K04157]
  HTR2A (100667507): 5-hydroxytryptamine receptor 2A [K04157]
  HTR4 (100664328): 5-hydroxytryptamine receptor 4 isoform X1 [K04160]
  HTR5A (100675464): 5-hydroxytryptamine receptor 5A [K04161]
  HTR6 (100673490): 5-hydroxytryptamine receptor 6 [K04162]
  HTR7 (100657918): 5-hydroxytryptamine receptor 7 [K04163]
  TAAR1 (100671422): trace amine-associated receptor 1 [K05051]
  100671993: trace amine-associated receptor 3 [K05051]
  100672283: trace amine-associated receptor 4-like [K05051]
  100672570: trace amine-associated receptor 4-like [K05051]
  100662064: trace amine-associated receptor 8 [K05051]
  100654937: trace amine-associated receptor 6-like [K05051]
  TAAR5 (100656364): trace amine-associated receptor 5 [K05051]
  100658066: trace amine-associated receptor 7a-like [K05051]
  100659203: trace amine-associated receptor 7a-like [K05051]
  100663758: trace amine-associated receptor 7a-like [K05051]
  100674281: LOW QUALITY PROTEIN: trace amine-associated receptor 9-like [K05051]
  TAAR2 (100671707): trace amine-associated receptor 2 [K05051]
  100673137: trace amine-associated receptor 8-like [K05051]
  100673723: trace amine-associated receptor 6-like [K05051]
  AGT (100670141): LOW QUALITY PROTEIN: angiotensinogen [K09821]
  AGTR1 (100659079): type-1 angiotensin II receptor [K04166]
  AGTR2 (100666379): type-2 angiotensin II receptor [K04167]
  APLN (111751857): apelin [K05225]
  APELA (104846715): apelin receptor early endogenous ligand [K25355]
  APLNR (100655498): apelin receptor [K04174]
  NMB (100668833): neuromedin-B isoform X2 [K05223]
  GRP (100663302): gastrin-releasing peptide isoform X2 [K05224]
  NMBR (100662903): neuromedin-B receptor [K04168]
  GRPR (100662023): gastrin-releasing peptide receptor [K04169]
  BRS3 (100665451): bombesin receptor subtype-3 [K04170]
  KNG1 (100655555): kininogen-1 [K03898]
  BDKRB1 (100674513): B1 bradykinin receptor [K03915]
  BDKRB2 (100666730): B2 bradykinin receptor [K03916]
  C3 (100657489): complement C3 [K03990]
  C3AR1 (100654694): C3a anaphylatoxin chemotactic receptor isoform X2 [K04009]
  C5 (100676780): LOW QUALITY PROTEIN: complement C5 [K03994]
  C5AR1 (100660750): C5a anaphylatoxin chemotactic receptor 1 [K04010]
  VGF (100661088): LOW QUALITY PROTEIN: neurosecretory protein VGF [K25695]
  FPR1 (100668044): fMet-Leu-Phe receptor [K04172]
  CCK (100670232): cholecystokinin [K05226]
  CCKAR (100666827): cholecystokinin receptor type A [K04194]
  CCKBR (100668730): gastrin/cholecystokinin type B receptor isoform X1 [K04195]
  EDN1 (100672459): endothelin-1 isoform X1 [K16366]
  EDN2 (100673977): endothelin-2 [K16367]
  EDN3 (100656346): endothelin-3 [K05227]
  EDNRA (100654723): endothelin-1 receptor [K04197]
  EDNRB (100654118): endothelin receptor type B isoform X1 [K04198]
  GAL (104846799): galanin peptides [K05244]
  SPX (100665850): spexin [K25694]
  GALR1 (100666901): LOW QUALITY PROTEIN: galanin receptor type 1 [K04230]
  GALR3 (100666584): galanin receptor type 3 [K04232]
  GHRL (100658388): appetite-regulating hormone [K05254]
  GHSR (100660018): growth hormone secretagogue receptor type 1 [K04284]
  KISS1 (100654215): LOW QUALITY PROTEIN: metastasis-suppressor KiSS-1 [K23140]
  KISS1R (100673146): LOW QUALITY PROTEIN: kiSS-1 receptor [K08374]
  POMC (100669102): LOW QUALITY PROTEIN: pro-opiomelanocortin [K05228]
  MC2R (100667193): adrenocorticotropic hormone receptor [K04200]
  MC3R (100664876): melanocortin receptor 3 [K04201]
  MC4R (100677251): melanocortin receptor 4 [K04202]
  MC5R (100666906): LOW QUALITY PROTEIN: melanocortin receptor 5 [K04203]
  MLN (100668956): promotilin [K05265]
  MLNR (100673780): motilin receptor [K05266]
  NMU (104846414): neuromedin-U [K05249]
  NMS (104846220): neuromedin-S [K25690]
  NMUR2 (100672000): neuromedin-U receptor 2 [K05053]
  NPFF (100672866): pro-FMRFamide-related neuropeptide FF [K05247]
  NPVF (100656570): pro-FMRFamide-related neuropeptide VF [K25692]
  NPFFR1 (100670513): neuropeptide FF receptor 1 [K04240]
  NPFFR2 (100659439): neuropeptide FF receptor 2 [K08375]
  NPSR1 (100662369): neuropeptide S receptor [K08376]
  NPY (100658837): pro-neuropeptide Y [K05232]
  PYY (100676155): peptide YY isoform X2 [K05233]
  PPY (100675869): LOW QUALITY PROTEIN: pancreatic prohormone [K05234]
  NPY1R (100668572): neuropeptide Y receptor type 1 [K04204]
  NPY2R (100677580): neuropeptide Y receptor type 2 [K04205]
  NPY5R (100656436): neuropeptide Y receptor type 5 [K04207]
  GPR83 (100655941): probable G-protein coupled receptor 83 [K04210]
  NPBWR1 (100655304): neuropeptides B/W receptor type 1 [K05268]
  NPBWR2 (100667543): LOW QUALITY PROTEIN: neuropeptides B/W receptor type 2 [K08377]
  NTS (100654561): neurotensin/neuromedin N [K05235]
  NTSR1 (100675814): neurotensin receptor type 1 [K04211]
  NTSR2 (100659429): LOW QUALITY PROTEIN: neurotensin receptor type 2 [K04212]
  PENK (100672757): proenkephalin-A [K18832]
  PDYN (100672044): proenkephalin-B [K15840]
  PNOC (100656017): prepronociceptin [K25696]
  OPRD1 (100654047): LOW QUALITY PROTEIN: delta-type opioid receptor [K04213]
  OPRK1 (100667771): kappa-type opioid receptor [K04214]
  OPRM1 (104845742): mu-type opioid receptor [K04215]
  OPRL1 (100667829): LOW QUALITY PROTEIN: nociceptin receptor [K04216]
  QRFP (100675455): orexigenic neuropeptide QRFP [K25693]
  QRFPR (100653840): pyroglutamylated RFamide peptide receptor [K08378]
  HCRT (100671862): orexin [K05246]
  HCRTR1 (100664483): orexin receptor type 1 [K04238]
  HCRTR2 (100667267): orexin receptor type 2 isoform X2 [K04239]
  OXTR (100659244): oxytocin receptor [K04229]
  SST (100656123): somatostatin [K05237]
  CORT (104845393): cortistatin-like [K05238]
  SSTR1 (100665784): LOW QUALITY PROTEIN: somatostatin receptor type 1 [K04217]
  SSTR2 (100660893): somatostatin receptor type 2 [K04218]
  SSTR3 (100670370): somatostatin receptor type 3 [K04219]
  SSTR4 (100674336): LOW QUALITY PROTEIN: somatostatin receptor type 4 [K04220]
  SSTR5 (100671401): somatostatin receptor type 5 [K04221]
  TAC1 (100666342): protachykinin-1 [K05239]
  TAC4 (100670535): tachykinin-4 [K05241]
  TACR1 (100660401): substance-P receptor [K04222]
  TACR2 (100669374): substance-K receptor [K04223]
  TAC3 (100659500): tachykinin-3 [K05240]
  TACR3 (100672428): neuromedin-K receptor [K04224]
  UTS2 (100668829): urotensin-2 [K05248]
  UTS2B (104846141): urotensin-2B [K24267]
  UTS2R (100672462): LOW QUALITY PROTEIN: urotensin-2 receptor [K04241]
  AVP (100667788): arginine vasopressin [K05242]
  AVPR1A (100665477): vasopressin V1a receptor [K04226]
  AVPR1B (100657922): vasopressin V1b receptor [K04227]
  AVPR2 (100677315): vasopressin V2 receptor [K04228]
  F2 (100666651): prothrombin [K01313; EC 3.4.21.5]
  100654642: cathepsin G [K01319; EC 3.4.21.20]
  111749961: granzyme A-like [K01352; EC 3.4.21.78]
  100676692: granzyme A [K01352; EC 3.4.21.78]
  PLG (100664589): plasminogen [K01315; EC 3.4.21.7]
  100659862: cationic trypsin-3-like [K01312; EC 3.4.21.4]
  100660809: LOW QUALITY PROTEIN: cationic trypsin-3-like [K01312; EC 3.4.21.4]
  100661097: trypsin-like [K01312; EC 3.4.21.4]
  100670373: anionic trypsin-like [K01312; EC 3.4.21.4]
  100661382: trypsin-like isoform X1 [K01312; EC 3.4.21.4]
  F2R (100668995): proteinase-activated receptor 1 [K03914]
  F2RL1 (100669271): proteinase-activated receptor 2 [K04234]
  F2RL2 (104845707): proteinase-activated receptor 3 [K04235]
  F2RL3 (100653569): proteinase-activated receptor 4 [K04236]
  PRLH (111752748): prolactin-releasing peptide [K05269]
  PRLHR (100666919): LOW QUALITY PROTEIN: prolactin-releasing peptide receptor [K04314]
  PMCH (100670301): pro-MCH [K05229]
  MCHR1 (100658339): melanin-concentrating hormone receptor 1 isoform X1 [K04320]
  MCHR2 (100671518): melanin-concentrating hormone receptor 2 [K05054]
  FSHB (100666748): follitropin subunit beta [K05250]
  CGA (100673911): glycoprotein hormones alpha chain [K08522]
  FSHR (100660802): follicle-stimulating hormone receptor isoform X1 [K04247]
  LHB (100672699): lutropin subunit beta [K08521]
  LHCGR (100675687): lutropin-choriogonadotropic hormone receptor [K04248]
  TSHB (100660279): thyrotropin subunit beta [K05251]
  GPHA2 (100665731): glycoprotein hormone alpha-2 [K25483]
  GPHB5 (100660962): glycoprotein hormone beta-5 [K25484]
  TSHR (100659046): thyrotropin receptor isoform X1 [K04249]
  PTGDR (100670984): prostaglandin D2 receptor isoform X1 [K04332]
  PTGER1 (100675204): LOW QUALITY PROTEIN: prostaglandin E2 receptor EP1 subtype [K04258]
  PTGER2 (100675931): LOW QUALITY PROTEIN: prostaglandin E2 receptor EP2 subtype [K04259]
  PTGER3 (100675292): prostaglandin E2 receptor EP3 subtype [K04260]
  PTGER4 (100658841): prostaglandin E2 receptor EP4 subtype [K04261]
  PTGFR (100658292): prostaglandin F2-alpha receptor [K04262]
  PTGIR (100661041): LOW QUALITY PROTEIN: prostacyclin receptor [K04263]
  TBXA2R (100654741): LOW QUALITY PROTEIN: thromboxane A2 receptor [K04264]
  ADORA1 (100676506): adenosine receptor A1 isoform X1 [K04265]
  ADORA2A (100653783): adenosine receptor A2a [K04266]
  ADORA2B (100675139): adenosine receptor A2b [K04267]
  ADORA3 (100672894): adenosine receptor A3 isoform X1 [K04268]
  P2RY2 (100671220): P2Y purinoceptor 2 isoform X4 [K04269]
  P2RY1 (100676913): P2Y purinoceptor 1 [K04270]
  P2RY4 (100665977): LOW QUALITY PROTEIN: P2Y purinoceptor 4 [K04271]
  P2RY6 (100670936): P2Y purinoceptor 6 [K04272]
  LPAR6 (100669291): lysophosphatidic acid receptor 6 [K04273]
  P2RY10 (100656122): putative P2Y purinoceptor 10 [K04274]
  100655837: putative P2Y purinoceptor 10 [K04274]
  P2RY14 (111752299): P2Y purinoceptor 14 isoform X1 [K04299]
  P2RY8 (100656463): P2Y purinoceptor 8 [K08386]
  P2RY13 (111752301): P2Y purinoceptor 13 [K08388]
  104847029: G-protein coupled receptor 35-like [K04276]
  GPR35 (100655963): G-protein coupled receptor 35-like [K04276]
  CNR1 (100671522): cannabinoid receptor 1 isoform X2 [K04277]
  CNR2 (100666946): cannabinoid receptor 2 [K04278]
  PTAFR (100656982): platelet-activating factor receptor [K04279]
  GNRH1 (100670526): progonadoliberin-1 [K05252]
  GNRH2 (100668639): progonadoliberin-2 [K05252]
  GNRHR (100662022): gonadotropin-releasing hormone receptor isoform X1 [K04280]
  100668594: LOW QUALITY PROTEIN: gonadotropin-releasing hormone II receptor [K04280]
  TRH (100654307): thyrotropin releasing hormone [K05253]
  TRHR (100656485): thyrotropin-releasing hormone receptor isoform X1 [K04282]
  MTNR1B (100670734): melatonin receptor type 1B [K04286]
  GPR50 (100668868): LOW QUALITY PROTEIN: melatonin-related receptor [K04287]
  LPAR1 (100668056): lysophosphatidic acid receptor 1 isoform X1 [K04289]
  LPAR2 (100674529): lysophosphatidic acid receptor 2 [K04291]
  LPAR3 (100655832): lysophosphatidic acid receptor 3 [K04294]
  LPAR4 (100656506): lysophosphatidic acid receptor 4 [K04275]
  S1PR1 (100659810): LOW QUALITY PROTEIN: sphingosine 1-phosphate receptor 1 [K04288]
  S1PR2 (100663336): sphingosine 1-phosphate receptor 2 [K04292]
  S1PR3 (100659381): sphingosine 1-phosphate receptor 3 [K04290]
  S1PR4 (100669150): sphingosine 1-phosphate receptor 4 isoform X1 [K04293]
  S1PR5 (100661920): sphingosine 1-phosphate receptor 5 isoform X1 [K04295]
  LTB4R (100675244): LOW QUALITY PROTEIN: leukotriene B4 receptor 1 [K04296]
  LTB4R2 (100674957): leukotriene B4 receptor 2 [K04297]
  100656624: proto-oncogene Mas [K04303]
  104845683: prorelaxin-like [K21998]
  100673567: prorelaxin-like [K21998]
  RLN (100141475): relaxin precursor [K21998]
  RLN3 (100677186): relaxin-3 [K22000]
  INSL3 (100666183): insulin-like 3 [K21999]
  INSL5 (100141476): insulin-like peptide INSL5 [K22001]
  RXFP1 (100658709): relaxin receptor 1 isoform X1 [K04306]
  RXFP2 (100669942): LOW QUALITY PROTEIN: relaxin receptor 2 [K04307]
  RXFP3 (100663310): relaxin-3 receptor 1 [K08397]
  RXFP4 (100669588): relaxin-3 receptor 2 [K08398]
  CYSLTR1 (111751378): cysteinyl leukotriene receptor 1 [K04322]
  CYSLTR2 (100673485): cysteinyl leukotriene receptor 2 [K04323]
  100672909: calcitonin [K12332]
  100673193: calcitonin [K12332]
  ADM (100665691): ADM isoform X2 [K12333]
  ADM2 (100655239): ADM2 [K25343]
  IAPP (111751977): LOW QUALITY PROTEIN: islet amyloid polypeptide [K08039]
  CALCR (100654576): calcitonin receptor [K04576]
  CALCRL (100670968): LOW QUALITY PROTEIN: calcitonin gene-related peptide type 1 receptor [K04577]
  CRH (100673077): LOW QUALITY PROTEIN: corticoliberin [K05256]
  UCN (100656407): urocortin [K23142]
  UCN3 (100659708): urocortin-3 [K05257]
  UCN2 (100658566): urocortin-2 [K05257]
  CRHR1 (100659551): corticotropin-releasing factor receptor 1 isoform X3 [K04578]
  CRHR2 (100672505): corticotropin-releasing factor receptor 2 [K04579]
  GIP (100672824): gastric inhibitory polypeptide [K05258]
  GIPR (100676204): LOW QUALITY PROTEIN: gastric inhibitory polypeptide receptor [K04580]
  GCG (100676198): glucagon [K05259]
  GCGR (100676918): glucagon receptor [K04583]
  GLP1R (100674677): glucagon-like peptide 1 receptor [K04581]
  GLP2R (100676728): glucagon-like peptide 2 receptor [K04582]
  GHRH (100674910): somatoliberin [K05260]
  GHRHR (100670783): growth hormone-releasing hormone receptor [K04584]
  PTH (100674622): parathyroid hormone [K05261]
  PTH2 (100669831): LOW QUALITY PROTEIN: tuberoinfundibular peptide of 39 residues [K23143]
  PTH1R (100656495): parathyroid hormone/parathyroid hormone-related peptide receptor isoform X1 [K04585]
  PTH2R (100657608): parathyroid hormone 2 receptor [K04586]
  ADCYAP1 (100662363): pituitary adenylate cyclase-activating polypeptide [K05262]
  ADCYAP1R1 (100677150): pituitary adenylate cyclase-activating polypeptide type I receptor isoform X2 [K04587]
  SCTR (100660126): secretin receptor [K04588]
  VIP (100656647): VIP peptides [K05264]
  VIPR1 (100667017): LOW QUALITY PROTEIN: vasoactive intestinal polypeptide receptor 1 [K04589]
  VIPR2 (100663411): vasoactive intestinal polypeptide receptor 2 [K04590]
  GRM2 (100664937): metabotropic glutamate receptor 2 [K04605]
  GRM3 (100663502): metabotropic glutamate receptor 3 isoform X1 [K04606]
  GRM4 (100668676): metabotropic glutamate receptor 4 [K04607]
  GRM5 (100676641): LOW QUALITY PROTEIN: metabotropic glutamate receptor 5 [K04604]
  GRM6 (100673918): LOW QUALITY PROTEIN: metabotropic glutamate receptor 6 [K04608]
  GRM7 (100664172): metabotropic glutamate receptor 7 isoform X1 [K04609]
  GRM8 (100662461): LOW QUALITY PROTEIN: metabotropic glutamate receptor 8 [K04610]
  GABBR1 (100657108): LOW QUALITY PROTEIN: gamma-aminobutyric acid type B receptor subunit 1 [K04615]
  GABBR2 (100657997): gamma-aminobutyric acid type B receptor subunit 2 [K04615]
  GPR156 (100659154): probable G-protein coupled receptor 156 [K04617]
  PAQR6 (100664277): membrane progestin receptor delta [K26169]
  PAQR9 (100654526): LOW QUALITY PROTEIN: membrane progestin receptor epsilon [K26170]
  GRIN1 (100663779): glutamate receptor ionotropic, NMDA 1 [K05208]
  GRIN2B (100660738): LOW QUALITY PROTEIN: glutamate receptor ionotropic, NMDA 2B [K05210]
  GRIN2C (100656237): LOW QUALITY PROTEIN: glutamate receptor ionotropic, NMDA 2C [K05211]
  GRIN2D (100653538): LOW QUALITY PROTEIN: glutamate receptor ionotropic, NMDA 2D [K05212]
  GRIN3A (100668524): glutamate receptor ionotropic, NMDA 3A [K05213]
  GABRA6 (100659390): gamma-aminobutyric acid receptor subunit alpha-6 [K05175]
  GABRA1 (100659678): gamma-aminobutyric acid receptor subunit alpha-1 [K05175]
  GABRA4 (100673112): gamma-aminobutyric acid receptor subunit alpha-4 isoform X1 [K05175]
  GABRA3 (100665743): gamma-aminobutyric acid receptor subunit alpha-3 [K05175]
  GABRA5 (100662419): gamma-aminobutyric acid receptor subunit alpha-5 [K05175]
  GABRA2 (100666647): gamma-aminobutyric acid receptor subunit alpha-2 [K05175]
  GABRB2 (100658920): gamma-aminobutyric acid receptor subunit beta-2 isoform X1 [K05181]
  GABRB1 (100673796): gamma-aminobutyric acid receptor subunit beta-1 isoform X1 [K05181]
  GABRB3 (100662142): gamma-aminobutyric acid receptor subunit beta-3 isoform X1 [K05181]
  GABRD (100676800): gamma-aminobutyric acid receptor subunit delta [K05184]
  GABRE (100670286): gamma-aminobutyric acid receptor subunit epsilon [K05185]
  GABRG2 (100659961): gamma-aminobutyric acid receptor subunit gamma-2 isoform X1 [K05186]
  GABRG1 (100666363): gamma-aminobutyric acid receptor subunit gamma-1 [K05186]
  GABRG3 (100662697): gamma-aminobutyric acid receptor subunit gamma-3 [K05186]
  GABRP (100663560): gamma-aminobutyric acid receptor subunit pi [K05189]
  GABRR2 (100670099): gamma-aminobutyric acid receptor subunit rho-2 [K05190]
  GABRR1 (100670389): gamma-aminobutyric acid receptor subunit rho-1 isoform X2 [K05190]
  GABRR3 (100665222): LOW QUALITY PROTEIN: gamma-aminobutyric acid receptor subunit rho-3 [K05190]
  GABRQ (100666025): gamma-aminobutyric acid receptor subunit theta [K05192]
  LYPD6 (100670872): ly6/PLAUR domain-containing protein 6 [K25367]
  LYPD6B (100671155): ly6/PLAUR domain-containing protein 6B [K25368]
  100669622: ly-6/neurotoxin-like protein 1 [K25369]
  PATE2 (104846596): prostate and testis expressed protein 2 [K25370]
  PATE3 (111752651): prostate and testis expressed protein 3 [K25370]
  PATE1 (100661750): prostate and testis expressed protein 1 [K25370]
  CHRNA1 (100658549): acetylcholine receptor subunit alpha [K04803]
  CHRNA2 (100658862): neuronal acetylcholine receptor subunit alpha-2 [K04804]
  CHRNA3 (100674819): neuronal acetylcholine receptor subunit alpha-3 isoform X2 [K04805]
  CHRNA4 (100664510): neuronal acetylcholine receptor subunit alpha-4 [K04806]
  CHRNA5 (100675109): neuronal acetylcholine receptor subunit alpha-5 [K04807]
  CHRNA6 (100655453): neuronal acetylcholine receptor subunit alpha-6 [K04808]
  100656157: nicotinic acetylcholine receptor alpha-7 [K04809]
  CHRNA9 (100661433): neuronal acetylcholine receptor subunit alpha-9 [K04810]
  CHRNA10 (100667159): neuronal acetylcholine receptor subunit alpha-10 [K04811]
  CHRNB1 (100666484): acetylcholine receptor subunit beta [K04812]
  CHRNB2 (100677002): neuronal acetylcholine receptor subunit beta-2 [K04813]
  CHRNB3 (100669667): neuronal acetylcholine receptor subunit beta-3 [K04814]
  CHRNB4 (100674530): neuronal acetylcholine receptor subunit beta-4 [K04815]
  CHRND (104846634): acetylcholine receptor subunit delta [K04816]
  CHRNE (100657748): LOW QUALITY PROTEIN: acetylcholine receptor subunit epsilon [K04817]
  CHRNG (100665147): acetylcholine receptor subunit gamma [K04818]
  P2RX1 (100671204): P2X purinoceptor 1 [K05215]
  P2RX2 (100654833): P2X purinoceptor 2 [K05216]
  P2RX3 (100656067): P2X purinoceptor 3 [K05217]
  P2RX4 (100670469): P2X purinoceptor 4 isoform X2 [K05218]
  P2RX5 (100674260): P2X purinoceptor 5 isoform X4 [K05219]
  P2RX7 (100677782): P2X purinoceptor 7 isoform X1 [K05220]
  P2RX6 (100661194): P2X purinoceptor 6 [K05221]
  GRIA1 (100676565): glutamate receptor 1 isoform X2 [K05197]
  GRIA2 (104846717): glutamate receptor 2 [K05198]
  GRIA3 (100658980): glutamate receptor 3 isoform X1 [K05199]
  GRIA4 (100658415): LOW QUALITY PROTEIN: glutamate receptor 4 [K05200]
  GRIK1 (100654024): glutamate receptor ionotropic, kainate 1 isoform X5 [K05201]
  GRIK2 (100662247): glutamate receptor ionotropic, kainate 2 isoform X1 [K05202]
  GRIK3 (100665987): glutamate receptor ionotropic, kainate 3 [K05203]
  GRIK4 (100661187): glutamate receptor ionotropic, kainate 4 [K05204]
  GRIK5 (100668613): glutamate receptor ionotropic, kainate 5 [K05205]
  GRID1 (100653967): LOW QUALITY PROTEIN: glutamate receptor ionotropic, delta-1 [K05206]
  GRID2 (100667408): glutamate receptor ionotropic, delta-2 isoform X1 [K05207]
  GLRA1 (100671428): glycine receptor subunit alpha-1 [K05193]
  GLRA2 (100664850): glycine receptor subunit alpha-2 isoform X1 [K05194]
  GLRA3 (100656518): glycine receptor subunit alpha-3 isoform X2 [K05195]
  GLRB (100672465): glycine receptor subunit beta [K05196]
  TRPV1 (100673702): transient receptor potential cation channel subfamily V member 1 isoform X2 [K05222]
  TSPO (100653785): translocator protein [K05770]
  TSPO2 (100668020): translocator protein 2 isoform X1 [K05770, K28974]
  NR3C1 (100664515): glucocorticoid receptor isoform X2 [K05771]
  100662962: somatotropin [K05438]
  GHR (100660760): growth hormone receptor [K05080]
  THRA (100664480): thyroid hormone receptor alpha [K05547]
  THRB (100669405): thyroid hormone receptor beta isoform X1 [K08362]
  LEP (100663871): leptin [K05424]
  LEPR (100665796): leptin receptor isoform X1 [K05062]
  PRL (100654812): prolactin [K05439]
  PRLR (100664727): prolactin receptor [K05081]
  PGRMC2 (100670425): membrane-associated progesterone receptor component 2 [K17278]
  PGRMC1 (100660216): membrane-associated progesterone receptor component 1 [K17278]
  TMEM97 (100668754): sigma intracellular receptor 2 [K26171]

Compounds on the reference map, across all species
ATP; ADP; UDP; L-Glutamate; Glycine; L-Aspartate; UTP; beta-Alanine; Adenosine; Taurine; 4-Aminobutanoate; Histamine; Tryptamine; Progesterone; Tyramine; L-Cysteate; L-Noradrenaline; Prostaglandin E2; Prostaglandin F2alpha; 1-Acyl-sn-glycerol 3-phosphate; Prostaglandin D2; Cortisol; Serotonin; L-Adrenaline; Sphinganine 1-phosphate; Prostaglandin I2; Morphine; Melatonin; Thyroxine; Acetylcholine; Leukotriene B4; Leukotriene C4; Thromboxane A2; Triiodothyronine; Dopamine; Octopamine; 2-Acetyl-1-alkyl-sn-glycero-3-phosphocholine; Porphyrin; Leukotriene D4; Leukotriene E4; Sphingosine 1-phosphate; Lipoxin A4; Calcitonin; Anandamide; N-Acetylaspartylglutamate; N-Arachidonyldopamine; N-Oleoyldopamine; 2-Arachidonoylglycerol; Endomorphin-1; Endomorphin-2; Bombesin; L-Homocysteic acid; Palmitoylethanolamide
